A KEGG organism pathway
Organism: Epinephelus fuscoguttatus (brown-marbled grouper) (Eukaryotes > Animals > Fishes > other Teleostei)
Derived from the reference map by orthology, which does not show that the pathway is active here.

Interactions and regulation (reference wiring, genes placed by orthology)
- bmp2b/bmp4/bmp6 activates bmpr1ba group (bmpr1ba, bmpr1bb, acvr1l, 125903742 [BMPR1A], 125899602 [ACVR1]).
- bmpr1ba group activates smad1/smad5/smad9 by phosphorylation.
- bmpr1ba group binds acvr2aa/125884886 [ACVR2A] and the complex of hjv + neo1a.
- The complex of smad10a/smad4a/125889774 [SMAD4] + smad1/smad5/smad9 induces expression of hamp/125893449 [HAMP].
- The complex of Fe3+ + tfa activates tfr1b/125901572 [TFRC].
- Fe3+ binds tfa.
- neo1a binds hjv.
- rgma/rgmd/rgmb binds bmpr1ba group.
- smad1/smad5/smad9 activates smad10a/smad4a/125889774 [SMAD4].
- grem1a/grem1b/125903491 [GREM] inhibits bmp2b group (bmp2b, bmp4, bmp5, bmp6, bmp7b, bmp8a, gdf5, gdf6a, gdf6b, amh, 125889790 [BMP7]).
- nbl1 inhibits bmp2b group.
- chrd inhibits bmp2b group.
- bmp2b/bmp4 activates bmpr1ba group.
- nog2/nog3/125879680 [NOG] inhibits bmp2b group.
- bambia inhibits bmpr1ba group.
- The complex of smad10a/smad4a/125889774 [SMAD4] + smad1/smad5/smad9 induces expression of id1 group (id1, id2a, id3, id4).
- mapk3/mapk1 inhibits smad1/smad5/smad9 and smad2 group (smad2, smad3b, 125889973 [SMAD2], 125880698 [SMAD3]).
- smad2 group activates smad10a/smad4a/125889774 [SMAD4].
- tmem53/125883060 [TMEM53]/si:dkey-5i3.5 inhibits smad1/smad5/smad9.
- lemd3 inhibits smad1/smad5/smad9 and smad2 group.
- thbs1b/125900663 [THBS1] inhibits ltbp1.
- ltbp1 inhibits tgfb1a group (tgfb1a, tgfb2, tgfb5, tgfb3, 125896682 [TGFB3]).
- tgfb1a group activates tgfbr2l/125892854 [TGFBR2]/125904247 [TGFBR2].
- tgfbr2l/125892854 [TGFBR2]/125904247 [TGFBR2] activates rhoab group (rhoab, rhoaa, rhoca, 125892412 [RHOA], 125892415 [RHOA], 125895812 [RHOA]) and ppp2r1bb group (ppp2r1bb, ppp2cab, 125890647 [PPP2C], 125895058 [PPP2C]).
- ppp2r1bb group activates rps6kb1b/rps6kb1a/125886237 [RPS6KB] by dephosphorylation.
- rhoab group activates rock1.
- dcn inhibits tgfb1a group.
- 125904615 [TNF] indirectly activates smad6b/smad7/125880679 [SMAD6].
- smad6b/smad7/125880679 [SMAD6] inhibits smad2 group and smad1/smad5/smad9.
- smad6b/smad7/125880679 [SMAD6] binds smurf1.
- smurf1 inhibits the complex of tgfbr2l/125892854 [TGFBR2]/125904247 [TGFBR2] + tgfbr1b.
- bambia inhibits tgfbr1b.
- tgfbr1b activates smad2 group by phosphorylation.
- zfyve9b/zfyve9a/zfyve16 dissociates from smad2 group.
- The complex of smad10a/smad4a/125889774 [SMAD4] + smad2 group activates the complex of 125899883 [TFDP1] + e2f4/e2f5/125880083 [E2F4_5] + rbl1/125878597 [RBL1].
- The complex of 125899883 [TFDP1] + e2f4/e2f5/125880083 [E2F4_5] + rbl1/125878597 [RBL1] represses expression of myca/125902294 [MYC].
- The complex of skp1 + 125881497 [CUL1] + rbx1 inhibits smad2 group.
- skia/skib binds the complex of ncor1 + skila + 125897326 [HDAC1_2]/125901035 [HDAC1_2]/125904573 [HDAC1_2] + sin3aa/125900875 [SIN3A].
- The complex of skia/skib + ncor1 + skila + 125897326 [HDAC1_2]/125901035 [HDAC1_2]/125904573 [HDAC1_2] + sin3aa/125900875 [SIN3A] inhibits smad10a/smad4a/125889774 [SMAD4].
- fmoda/fmodb inhibits tgfb1a group.
- 125889214 [EMP3] binds tgfbr2l/125892854 [TGFBR2]/125904247 [TGFBR2].
- lrrc32/nrros/125894238 [LRRC32] activates tgfb1a group by binding.
- tgif1/125889687 [TGIF2] inhibits smad2 group.
- fsta inhibits inhbaa/inhbab.
- inhbaa/inhbab activates acvr2aa/125884886 [ACVR2A]/125902248 [ACVR2B].
- inhbaa/inhbab inhibits tgfb1a group and ndr1/ndr2/spaw.
- ndr1/ndr2/spaw activates acvr2aa/125884886 [ACVR2A]/125902248 [ACVR2B].
- lft1 inhibits tgfb1a group and ndr1/ndr2/spaw.
- bambia inhibits acvr1l group (acvr1l, acvr1ba, 125899602 [ACVR1], 125889710 [ACVR1B]).
- acvr1l group activates smad2 group by phosphorylation.
- acvr1ba/125889710 [ACVR1B]/125899604 [ACVR1C] activates smad2 group by phosphorylation.
- The complex of smad10a/smad4a/125889774 [SMAD4] + smad2 group induces expression of pitx2.

Genes
- skp1 (125898884): S-phase kinase-associated protein 1 [K03094]
- 125904615: tumor necrosis factor superfamily, member 2 [K03156]
- 125881497: cullin 1 [K03347]
- ppp2r1bb (125888765): serine/threonine-protein phosphatase 2A 65 kDa regulatory subunit A beta isoform [K03456]
- rbx1 (125879233): E3 ubiquitin-protein ligase RBX1 [K03868; EC 2.3.2.32]
- mapk3 (125878991): mitogen-activated protein kinase 3 [K04371; EC 2.7.11.24]
- mapk1 (125890125): mitogen-activated protein kinase 1 [K04371; EC 2.7.11.24]
- myca (125882091): transcriptional regulator Myc-A [K04377]
- 125902294: transcriptional regulator Myc-B-like [K04377]
- 125890647: serine/threonine-protein phosphatase 2A catalytic subunit [K04382; EC 3.1.3.16]
- 125895058: serine/threonine-protein phosphatase 2A catalytic subunit [K04382; EC 3.1.3.16]
- ppp2cab (125898727): serine/threonine-protein phosphatase 2A catalytic subunit alpha isoform [K04382; EC 3.1.3.16]
- 125892854: TGF-beta receptor type-2 [K04388; EC 2.7.11.30]
- tgfbr2l (125899788): TGF-beta receptor type-2 [K04388; EC 2.7.11.30]
- 125904247: TGF-beta receptor type-2 [K04388; EC 2.7.11.30]
- ep300b (125878921): histone acetyltransferase p300 isoform X1 [K04498; EC 2.3.1.48]
- crebbpb (125878941): CREB binding protein b isoform X1 [K04498; EC 2.3.1.48]
- ep300a (125880439): histone acetyltransferase p300 isoform X1 [K04498; EC 2.3.1.48]
- crebbpa (125883731): CREB-binding protein isoform X1 [K04498; EC 2.3.1.48]
- 125889973: mothers against decapentaplegic homolog 2 [K04500]
- smad2 (125905581): mothers against decapentaplegic homolog 2 isoform X1 [K04500]
- 125889774: mothers against decapentaplegic homolog 4 [K04501]
- smad10a (125904836): mothers against decapentaplegic homolog 4 isoform X1 [K04501]
- smad4a (125905617): mothers against decapentaplegic homolog 4a [K04501]
- rhoab (125891135): rho-related GTP-binding protein RhoA-B [K04513]
- rhoaa (125892051): rho-related GTP-binding protein RhoA-A [K04513]
- 125892412: Ras homolog gene family, member A [K04513]
- 125892415: Ras homolog gene family, member A [K04513]
- 125895812: Ras homolog gene family, member A [K04513]
- rhoca (125904625): ras homolog family member Ca [K04513]
- rock1 (125901812): Rho-associated protein kinase 1 [K04514; EC 2.7.11.39]
- ncor1 (125897938): nuclear receptor co-repressor 1 [K04650]
- chrd (125889150): chordin [K04657]
- 125879680: noggin [K04658]
- nog2 (125880585): noggin [K04658]
- nog3 (125880691): noggin [K04658]
- dcn (125882587): decorin [K04660]
- fsta (125889797): follistatin [K04661]
- bmp4 (125901407): bone morphogenetic protein 4 [K04662]
- bmp5 (125903771): bone morphogenetic protein 5 [K04663]
- gdf5 (125894693): growth differentiation factor 5 [K04664]
- amh (125895425): anti-mullerian hormone [K04665]
- ndr1 (125878589): nodal [K04666]
- ndr2 (125881246): nodal [K04666]
- spaw (125890383): nodal [K04666]
- inhbaa (125882121): inhibin beta A chain [K04667]
- inhbab (125902044): inhibin beta A chain [K04667]
- lft1 (125897053): left-right determination factor [K04668]
- 125884886: activin receptor type-2A [K04670; EC 2.7.11.30]
- acvr2aa (125899797): activin receptor type-2A [K04670; EC 2.7.11.30]
- 125903742: bone morphogenetic protein receptor type-1A [K04673; EC 2.7.11.30]
- tgfbr1b (125881987): TGF-beta receptor type-1b [K04674; EC 2.7.11.30]
- 125899602: activin receptor type-1 [K04675; EC 2.7.11.30]
- acvr1l (125900506): activin receptor type-1 [K04675; EC 2.7.11.30]
- smad1 (125886088): mothers against decapentaplegic homolog 1 [K04676]
- 125880679: mothers against decapentaplegic homolog 6 [K04677]
- smad6b (125888134): mothers against decapentaplegic homolog 6 [K04677]
- smurf1 (125879076): E3 ubiquitin-protein ligase SMURF1 isoform X1 [K04678; EC 2.3.2.26]
- zfyve9b (125896118): MAD, mothers against decapentaplegic interacting protein [K04679]
- zfyve9a (125902889): MAD, mothers against decapentaplegic interacting protein [K04679]
- zfyve16 (125906045): MAD, mothers against decapentaplegic interacting protein [K04679]
- id1 (125895640): DNA-binding protein inhibitor ID-1 [K04680]
- 125878597: retinoblastoma-like protein 2 isoform X1 [K04681]
- rbl1 (125893655): retinoblastoma-like protein 1 [K04681]
- 125880083: transcription factor E2F4-like [K04682]
- e2f4 (125886785): transcription factor E2F4 [K04682]
- e2f5 (125901680): transcription factor E2F5 isoform X1 [K04682]
- 125899883: transcription factor Dp-1-like [K04683]
- sp1 (125898073): transcription factor Sp1 isoform X1 [K04684]
- pitx2 (125894044): pituitary homeobox 2 isoform X1 [K04686]
- 125886237: ribosomal protein S6 kinase beta [K04688; EC 2.7.11.1]
- rps6kb1b (125888620): ribosomal protein S6 kinase beta-1 [K04688; EC 2.7.11.1]
- rps6kb1a (125897914): ribosomal protein S6 kinase beta-1 isoform X1 [K04688; EC 2.7.11.1]
- 125897326: histone deacetylase 1/2 [K06067; EC 3.5.1.98]
- 125901035: histone deacetylase 1/2 [K06067; EC 3.5.1.98]
- 125904573: histone deacetylase 1/2 [K06067; EC 3.5.1.98]
- tfr1b (125881679): transferrin receptor [K06503]
- 125901572: transferrin receptor [K06503]
- neo1a (125901691): neogenin [K06766]
- fbn1 (125898867): fibrillin 1 [K06825]
- rgmb (125890673): RGM domain family member B [K06847]
- fmoda (125890581): fibromodulin [K08121]
- fmodb (125892101): fibromodulin [K08121]
- bambia (125881581): BMP and activin membrane-bound inhibitor (Xenopus laevis) homolog a [K10162]
- sin3aa (125887049): paired amphipathic helix protein Sin3a [K11644]
- 125900875: paired amphipathic helix protein Sin3a [K11644]
- tgfb1a (125888922): transforming growth factor, beta 1a [K13375]
- tgfb2 (125892868): transforming growth factor beta-2 proprotein [K13376]
- tgfb5 (125894017): transforming growth factor beta-2 proprotein [K13376]
- 125896682: transforming growth factor beta-3 [K13377]
- tgfb3 (125901481): transforming growth factor beta-3 proprotein [K13377]
- 125889710: activin receptor type-1B [K13567; EC 2.7.11.30]
- acvr1ba (125891533): activin receptor type-1B [K13567; EC 2.7.11.30]
- 125899604: activin receptor type-1C [K13568; EC 2.7.11.30]
- bmpr1ba (125890542): bone morphogenetic protein receptor type-1B [K13578; EC 2.7.11.30]
- bmpr1bb (125905634): bone morphogenetic protein receptor type-1B [K13578; EC 2.7.11.30]
- 125902248: activin receptor type-2B-like [K13596; EC 2.7.11.30]
- tfa (125901870): transferrin [K14736]
- bmp6 (125881526): bone morphogenetic protein 6 [K16620]
- 125889790: bone morphogenetic protein 7 [K16621]
- bmp7b (125892195): bone morphogenetic protein 7 [K16621]
- bmp8a (125905193): bone morphogenetic protein 8 [K16622]
- smad5 (125894609): mothers against decapentaplegic homolog 5 [K16790]
- smad9 (125898418): mothers against decapentaplegic homolog 9 [K16791]
- thbs1b (125896717): thrombospondin 1 [K16857]
- 125900663: thrombospondin 1 [K16857]
- id2a (125901140): DNA-binding protein inhibitor ID-2a [K17693]
- id3 (125900576): DNA-binding protein inhibitor ID-3 [K17694]
- id4 (125893620): DNA-binding protein inhibitor ID-4 [K17695]
- skila (125901857): Ski-like protein [K18499]
- tgif1 (125881945): homeobox protein TGIF1 [K19383]
- lemd3 (125882987): inner nuclear membrane protein Man1 [K19410]
- 125889687: uncharacterized protein LOC125889687 isoform X1 [K19553]
- nbl1 (125894506): neuroblastoma suppressor of tumorigenicity 1 [K19558]
- ltbp1 (125903945): latent transforming growth factor beta binding protein 1 [K19559]
- smad7 (125905719): mothers against decapentaplegic homolog 7 [K19631]
- gdf6a (125893600): growth differentiation factor 6 [K20012]
- gdf6b (125904699): growth differentiation factor 6 [K20012]
- bmp2b (125897187): bone morphogenetic protein 2b [K21283]
- rgma (125887715): repulsive guidance molecule A [K23096]
- rgmd (125896295): repulsive guidance molecule A [K23096]
- hjv (125892684): hemojuvelin [K23100]
- 125893449: hepcidin-like [K23106]
- hamp (125893705): hepcidin-1 [K23106]
- grem1a (125896732): gremlin [K23318]
- grem1b (125900709): gremlin [K23318]
- 125903491: gremlin [K23318]
- adamtsl7 (125886455): thrombospondin type-1 domain-containing protein 4 [K23377]
- 125904442: thrombospondin type-1 domain-containing protein 4 [K23377]
- 125880698: mothers against decapentaplegic homolog 3 [K23605]
- smad3b (125887698): mothers against decapentaplegic homolog 3b [K23605]
- 125889214: epithelial membrane protein 3-like [K26257]
- 125894238: transforming growth factor beta activator LRRC32 [K26316]
- lrrc32 (125897813): transforming growth factor beta activator LRRC32 [K26316]
- nrros (125881865): transforming growth factor beta activator LRRC33 [K26317]
- skia (125891988): Ski oncogene [K26503]
- skib (125892762): Ski oncogene [K26503]
- 125883060: transmembrane protein 53 [K28359]
- si:dkey-5i3.5 (125887358): transmembrane protein 53 [K28359]
- tmem53 (125901922): transmembrane protein 53 [K28359]

Name of this pathway: TGF-beta signaling pathway - Epinephelus fuscoguttatus (brown-marbled grouper)
KEGG pathway efo04350
Class: Environmental Information Processing > Signal transduction

The transforming growth factor-beta (TGF-beta) family members, which include TGF-betas, activins and bone morphogenetic proteins (BMPs), are structurally related secreted cytokines found in species ranging from worms and insects to mammals. A wide spectrum of cellular functions such as proliferation, apoptosis, differentiation and migration are regulated by TGF-beta family members. TGF-beta family member binds to the Type II receptor and recruits Type I, whereby Type II receptor phosphorylates and activates Type I. The Type I receptor, in turn, phosphorylates receptor-activated Smads ( R-Smads: Smad1, Smad2, Smad3, Smad5, and Smad8). Once phosphorylated, R-Smads associate with the co-mediator Smad, Smad4, and the heteromeric complex then translocates into the nucleus. In the nucleus, Smad complexes activate specific genes through cooperative interactions with other DNA-binding and coactivator (or co-repressor) proteins.
